# Viral life cycle - HIV-1 - Aeromonas bestiarum
KEGG pathway abes03250
Organism: Aeromonas bestiarum (Prokaryotes > Bacteria > other Gammaproteobacteria > Aeromonas)
The steps and any description are KEGG's general ones. This genome's genes are matched to them by orthology.
Class: Genetic Information Processing > Information processing in viruses

Genes:
  IU367_16310: peptidylprolyl isomerase [K03767; EC 5.2.1.8]
